Amino sugar and nucleotide sugar metabolism - Paracidovorax citrulli
KEGG pathway aav00520
Organism: Paracidovorax citrulli (Prokaryotes > Bacteria > Betaproteobacteria > Paracidovorax)
The steps and any description are KEGG's general ones. This genome's genes are matched to them by orthology.
Class: Metabolism > Glycan biosynthesis and metabolism

UDP-MurNAc biosynthesis, Fru-6P => UDP-MurNAc (module M00995, complete in this genome):
1) D-Fructose 6-phosphate => D-Glucosamine 6-phosphate. L-Glutamine + D-Fructose 6-phosphate <=> L-Glutamate + D-Glucosamine 6-phosphate (R00768, EC 2.6.1.16). Catalysed by glutamine---fructose-6-phosphate transaminase (isomerizing): Aave_4036.
2) D-Glucosamine 6-phosphate <=> alpha-D-Glucosamine 1-phosphate. alpha-D-Glucosamine 1-phosphate <=> D-Glucosamine 6-phosphate (R02060, EC 5.4.2.10). Catalysed by phosphoglucosamine mutase: Aave_2619.
3) alpha-D-Glucosamine 1-phosphate => N-Acetyl-alpha-D-glucosamine 1-phosphate. Acetyl-CoA + alpha-D-Glucosamine 1-phosphate <=> CoA + N-Acetyl-alpha-D-glucosamine 1-phosphate (R05332, EC 2.3.1.157). Catalysed by bifunctional UDP-N-acetylglucosamine pyrophosphorylase / glucosamine-1-phosphate N-acetyltransferase: Aave_4039.
4) N-Acetyl-alpha-D-glucosamine 1-phosphate => UDP-N-acetyl-alpha-D-glucosamine. UTP + N-Acetyl-alpha-D-glucosamine 1-phosphate <=> Diphosphate + UDP-N-acetyl-alpha-D-glucosamine (R00416, EC 2.7.7.23). Catalysed by bifunctional UDP-N-acetylglucosamine pyrophosphorylase / glucosamine-1-phosphate N-acetyltransferase: Aave_4039.
5) UDP-N-acetyl-alpha-D-glucosamine => UDP-N-acetyl-3-(1-carboxyvinyl)-D-glucosamine. Phosphoenolpyruvate + UDP-N-acetyl-alpha-D-glucosamine <=> UDP-N-acetyl-3-(1-carboxyvinyl)-D-glucosamine + Orthophosphate (R00660, EC 2.5.1.7). Catalysed by UDP-N-acetylglucosamine 1-carboxyvinyltransferase: Aave_1022.
6) UDP-N-acetyl-3-(1-carboxyvinyl)-D-glucosamine => UDP-N-acetylmuramate. UDP-N-acetylmuramate + NAD+ <=> UDP-N-acetyl-3-(1-carboxyvinyl)-D-glucosamine + NADH + H+ (R03191, EC 1.3.1.98). Catalysed by UDP-N-acetylmuramate dehydrogenase: Aave_1855. Alternatively: UDP-N-acetylmuramate + NADP+ <=> UDP-N-acetyl-3-(1-carboxyvinyl)-D-glucosamine + NADPH + H+ (R03192, EC 1.3.1.98). Catalysed by UDP-N-acetylmuramate dehydrogenase: Aave_1855.

UDP-MurNAc biosynthesis, anhMurNAc => UDP-MurNAc (module M00996, complete in this genome):
1) 1,6-Anhydro-N-acetyl-beta-muramate => N-Acetylmuramic acid 6-phosphate. ATP + 1,6-Anhydro-N-acetyl-beta-muramate + H2O <=> ADP + N-Acetylmuramic acid 6-phosphate (R12755, EC 2.7.1.170). Catalysed by anhydro-N-acetylmuramic acid kinase: Aave_4047.
2) N-Acetylmuramic acid 6-phosphate => N-Acetylmuramate. N-Acetylmuramic acid 6-phosphate + H2O <=> N-Acetylmuramate + Orthophosphate (R11785, EC 3.1.3.105). Catalysed by N-acetyl-D-muramate 6-phosphate phosphatase: Aave_3277.
3) N-Acetylmuramate => N-Acetylmuramic acid alpha-1-phosphate. N-Acetylmuramate + ATP <=> N-Acetylmuramic acid alpha-1-phosphate + ADP (R11024, EC 2.7.1.221). Catalysed by N-acetylmuramate 1-kinase: Aave_4765.
4) N-Acetylmuramic acid alpha-1-phosphate => UDP-N-acetylmuramate. N-Acetylmuramic acid alpha-1-phosphate + UTP <=> UDP-N-acetylmuramate + Diphosphate (R11025, EC 2.7.7.99). Catalysed by N-acetyl-alpha-D-muramate 1-phosphate uridylyltransferase: Aave_4583.

GDP-Man biosynthesis, Fru-6P => GDP-Man (module M01000, complete in this genome):
1) D-Fructose 6-phosphate <=> D-Mannose 6-phosphate. D-Mannose 6-phosphate <=> D-Fructose 6-phosphate (R00772, EC 5.3.1.8). Catalysed by mannose-1-phosphate guanylyltransferase / mannose-6-phosphate isomerase: Aave_0948.
2) D-Mannose 6-phosphate <=> D-Mannose 1-phosphate (R01818, EC 5.4.2.8). Catalysed by phosphomannomutase: Aave_2822.
3) D-Mannose 1-phosphate <=> GDP-mannose. GTP + D-Mannose 1-phosphate <=> Diphosphate + GDP-mannose (R00885, EC 2.7.7.13). Catalysed by mannose-1-phosphate guanylyltransferase / mannose-6-phosphate isomerase: Aave_0948.

UDP-Glc biosynthesis, Glc => UDP-Glc (module M00549, partly present):
1) alpha-D-Glucose => alpha-D-Glucose 6-phosphate. ATP + alpha-D-Glucose <=> ADP + alpha-D-Glucose 6-phosphate (R01786, EC 2.7.1.2). Catalysed by glucokinase: Aave_4213.
2) alpha-D-Glucose 6-phosphate <=> D-Glucose 1-phosphate. Reaction R00959. No gene is listed for this step.
3) D-Glucose 1-phosphate <=> UDP-glucose. UTP + D-Glucose 1-phosphate <=> Diphosphate + UDP-glucose (R00289, EC 2.7.7.9). Catalysed by UTP--glucose-1-phosphate uridylyltransferase: Aave_1991.

Further reactions:
UDP-glucose <=> UDP-alpha-D-galactose (R00291, EC 5.1.3.2). Catalysed by UDP-glucose 4-epimerase: Aave_1044.
Chitin => N-Acetyl-D-glucosamine. Chitin + H2O <=> N-Acetyl-D-glucosamine + Chitin (R01206, EC 3.2.1.14). Catalysed by chitinase: Aave_3442.
N-Acetyl-D-glucosamine => N-Acetyl-alpha-D-glucosamine 1-phosphate. N-Acetyl-D-glucosamine + ATP <=> N-Acetyl-alpha-D-glucosamine 1-phosphate + ADP (R08968, EC 2.7.1.162, 2.7.1.-). Catalysed by N-acetylmuramate 1-kinase: Aave_4765.
Chitin => Chitobiose. Chitin + H2O <=> Chitobiose + Chitin (R02334, EC 3.2.1.14). Catalysed by chitinase: Aave_3442.
Chitobiose => N-Acetyl-D-glucosamine. Chitobiose + H2O <=> 2 N-Acetyl-D-glucosamine (R00022, EC 3.2.1.52). Catalysed by beta-N-acetylhexosaminidase: Aave_1200.
alpha-D-Glucose 6-phosphate <=> beta-D-Fructose 6-phosphate (R02740, EC 5.3.1.9). Catalysed by glucose-6-phosphate isomerase: Aave_0944.
alpha-D-Glucose 6-phosphate <=> D-Fructose 6-phosphate (R13199, EC 5.3.1.9). Catalysed by glucose-6-phosphate isomerase: Aave_0944.
D-Glucose 1-phosphate <=> ADP-glucose. ATP + D-Glucose 1-phosphate <=> Diphosphate + ADP-glucose (R00948, EC 2.7.7.27). Catalysed by glucose-1-phosphate adenylyltransferase: Aave_2982.
D-Glucose 1-phosphate => dTDP-glucose. dTTP + D-Glucose 1-phosphate <=> Diphosphate + dTDP-glucose (R02328, EC 2.7.7.24). Catalysed by glucose-1-phosphate thymidylyltransferase: Aave_4164.
D-Mannose => D-Mannose 6-phosphate. Protein N(pi)-phospho-L-histidine + D-Mannose <=> Protein histidine + D-Mannose 6-phosphate (R02630, EC 2.7.1.191). Catalysed by mannose PTS system EIIA component: Aave_0352.

Modules complete in this genome:
UDP-GlcNAc biosynthesis, prokaryotes, Fru-6P => UDP-GlcNAc (M00909)
UDP-MurNAc biosynthesis, Fru-6P => UDP-MurNAc (M00995)
UDP-MurNAc biosynthesis, anhMurNAc => UDP-MurNAc (M00996)
GDP-Man biosynthesis, Fru-6P => GDP-Man (M01000)
